A KEGG organism pathway
Organism: Erysipelotrichaceae bacterium I46 (Prokaryotes > Bacteria > other Bacillota > unclassified Erysipelotrichaceae)
The steps and any description are KEGG's general ones. This genome's genes are matched to them by orthology.

## Genes
* A4V01_00310: undecaprenyl-phosphate alpha-N-acetylglucosaminyl 1-phosphate transferase [K02851; EC 2.7.8.33, 2.7.8.35]
* A4V01_11325: membrane-bound O-acyltransferase family protein [K19294]
* A4V01_15335: serine O-acetyltransferase [K00640; EC 2.3.1.30]

This pathway is Exopolysaccharide biosynthesis - Erysipelotrichaceae bacterium I46.
KEGG pathway erb00543
Class: Metabolism > Glycan biosynthesis and metabolism

Extracellular polysaccharides or exopolysaccharides (EPS) are diverse macromolecules synthesized by microorganisms and secreted into the surrounding environment. Major parts of biofilms for bacterial communities are formed by exopolysaccharides, such as colonic acid, alginate, Psl polysaccharide, poly-N-acetyl-glucosamine and vibrio polysaccharide. Other examples of EPSs include amylovoran and stewartan in plant-pathogenic bacteria, as well as industrially used xanthan.
